One subsystem of AGORA2 Bacteroides sp D2, a genome-scale metabolic model of Bacteroides sp D2, version 2.01: 11 reactions and 8 genes.

- apoprotein + CoA → acyl carrier protein + H+ + adenosine 3,5-bismonophosphate(4-) in the cytosol. acyl-carrier protein synthase (EC 2.7.8.7), no gene assigned.
- 3-methyl-2-oxobutanoate + H2O + 5,10-Methylenetetrahydrofolate → 2-Dehydropantoate + 5,6,7,8-Tetrahydrofolate in the cytosol. 3-methyl-2-oxobutanoate hydroxymethyltransferase (EC 2.1.2.11), encoded by 556259.3.4514.peg.
- 2-Dehydropantoate + H+ + NADPH → NADP+ + (R)-Pantoate in the cytosol. 2-dehydropantoate 2-reductase (EC 1.1.1.169), encoded by 556259.3.1967.peg.
- beta-alanine + ATP + (R)-Pantoate → AMP + H+ + (R)-Pantothenate + Diphosphate in the cytosol. pantothenate synthase (EC 6.3.2.1), encoded by 556259.3.1234.peg.
- ATP + (R)-Pantothenate → D-4-Phosphopantothenate + ADP + H+ in the cytosol. Pantothenate Kinase (EC 2.7.1.33), encoded by 556259.3.1157_9.peg.
- D-4-Phosphopantothenate + ATP + L-cysteine → N-((R)-4-Phosphopantothenoyl)-L-cysteine + AMP + H+ + Diphosphate in the cytosol. Phosphopantothenate-Cysteine Ligase (EC 6.3.2.-, 6.3.2.5), encoded by 556259.3.peg.3565.
- N-((R)-4-Phosphopantothenoyl)-L-cysteine + H+ → CO2 + Pantetheine 4-phosphate in the cytosol. Phosphopantothenoylcysteine Decarboxylase (EC 4.1.1.36), encoded by 556259.3.3565.peg.
- ATP + H+ + Pantetheine 4-phosphate → Dephospho-CoA + Diphosphate in the cytosol. Phosphopantetheine Adenylyltransferase (Ec 2.7.7.3), encoded by 556259.3.2144_15.peg.
- ATP + Dephospho-CoA → ADP + CoA + H+ in the cytosol. Dephospho Coenzyme A Kinase (EC 2.7.1.24), encoded by 556259.3.970_12.peg.
- ATP + pantetheine ⇌ ADP + H+ + Pantetheine 4-phosphate in the cytosol. ATP:Pantothenate 4-Phosphotransferase (EC 2.7.1.33), encoded by 556259.3.1157_9.peg.
- D-4-Phosphopantothenate + CTP + L-cysteine → N-((R)-4-Phosphopantothenoyl)-L-cysteine + CMP + H+ + Diphosphate in the cytosol. (R)-4-Phosphopantothenate:L-Cysteine Ligase Ec:6.3.2.5, encoded by 556259.3.3565.peg.

Subsystem: CoA synthesis